Dimethylallyl diphosphate biosynthesis in Thermoleophilum album

Class: Isoprenoid biosynthesis. Proteins placed by automatic annotation (unreviewed entries).

Sub-pathway: dimethylallyl diphosphate from (2E)-4-hydroxy-3-methylbutenyl diphosphate
Step 1 of 1: 4-hydroxy-3-methylbut-2-enyl diphosphate reductase (EC 1.17.7.4). Genes: ispH (SAMN02745716_1168, A0A1H6FR35)
  isopentenyl diphosphate + 2 oxidized [2Fe-2S]-[ferredoxin] + H2O = (2E)-4-hydroxy-3-methylbut-2-enyl diphosphate + 2 reduced [2Fe-2S]-[ferredoxin] + 2 H(+) [RHEA:24488]
  dimethylallyl diphosphate + 2 oxidized [2Fe-2S]-[ferredoxin] + H2O = (2E)-4-hydroxy-3-methylbut-2-enyl diphosphate + 2 reduced [2Fe-2S]-[ferredoxin] + 2 H(+) [RHEA:24825]
